Organism: Nonomuraea jiangxiensis. Proteins placed by automatic annotation (unreviewed entries).

Sub-pathway: L-glutamate 5-semialdehyde from L-glutamate
Step 1 of 2: glutamate 5-kinase (EC 2.7.2.11). Genes: proB (SAMN05421869_14070, A0A1G9S6N5)
  L-glutamate + ATP = L-glutamyl 5-phosphate + ADP [RHEA:14877]
Step 2 of 2: glutamate-5-semialdehyde dehydrogenase (EC 1.2.1.41). Genes: proA (SAMN05421869_14069, A0A1G9S6K6)
  L-glutamate 5-semialdehyde + phosphate + NADP(+) = L-glutamyl 5-phosphate + NADPH + H(+) [RHEA:19541]

Sub-pathway: L-proline from L-glutamate 5-semialdehyde
Step 1 of 1: pyrroline-5-carboxylate reductase (EC 1.5.1.2). Genes: proC (SAMN05421869_110174, A0A1G8TII0), proC (SAMN05421869_12796, A0A1G9L4W0)
  L-proline + NADP(+) = (S)-1-pyrroline-5-carboxylate + NADPH + 2 H(+) [RHEA:14109]
  L-proline + NAD(+) = (S)-1-pyrroline-5-carboxylate + NADH + 2 H(+) [RHEA:14105]

Not placed at a step:
Other members. Genes: SAMN05421869_101167 (A0A1G7YNV3)

Pathway: L-proline biosynthesis (amino-acid biosynthesis) in Nonomuraea jiangxiensis.
